# Fructose and mannose metabolism - Candidiatus Paracoxiella cheracis
KEGG pathway cchr00051
Organism: Candidiatus Paracoxiella cheracis (Prokaryotes > Bacteria > other Gammaproteobacteria > Paracoxiella)
Projected from a reference pathway through KEGG orthologs, so not all of it need apply to this organism.
Only part of this genome's gene assignments is listed here.
Class: Metabolism > Carbohydrate metabolism

Reactions
D-Fructose 6-phosphate => D-Fructose 1,6-bisphosphate. ATP + D-Fructose 6-phosphate <=> ADP + D-Fructose 1,6-bisphosphate (R00756, EC 2.7.1.11). Catalysed by ATP-dependent phosphofructokinase / diphosphate-dependent phosphofructokinase: ACJMKR_03430.
D-Fructose 1,6-bisphosphate => D-Fructose 6-phosphate. D-Fructose 1,6-bisphosphate + H2O <=> D-Fructose 6-phosphate + Orthophosphate (R00762, EC 3.1.3.11). Catalysed by fructose 1,6-bisphosphate aldolase/phosphatase: ACJMKR_08140.
D-Fructose 6-phosphate <=> D-Fructose 1,6-bisphosphate. Diphosphate + D-Fructose 6-phosphate <=> Orthophosphate + D-Fructose 1,6-bisphosphate (R00764, EC 2.7.1.90). Catalysed by ATP-dependent phosphofructokinase / diphosphate-dependent phosphofructokinase: ACJMKR_03430.
D-Fructose 1,6-bisphosphate <=> D-Glyceraldehyde 3-phosphate. D-Fructose 1,6-bisphosphate <=> Glycerone phosphate + D-Glyceraldehyde 3-phosphate (R01068, EC 4.1.2.13). Catalysed by fructose 1,6-bisphosphate aldolase/phosphatase: ACJMKR_08140; fructose-bisphosphate aldolase, class II: fba (ACJMKR_00905).
D-Glyceraldehyde 3-phosphate <=> Glycerone phosphate (R01015, EC 5.3.1.1). Catalysed by triosephosphate isomerase (TIM): tpiA (ACJMKR_08975).
D-Fructose 1-phosphate <=> Glycerone phosphate + D-Glyceraldehyde (R02568, EC 4.1.2.13). Catalysed by fructose 1,6-bisphosphate aldolase/phosphatase: ACJMKR_08140; fructose-bisphosphate aldolase, class II: fba.
